Organism: Xenopus tropicalis

Inferred computationally, by protein orthology, from the curated human pathway; names of forms and residue numbers follow that pathway's proteins.

Steps:

Step 1. Activated FGFR1 binds FLRT1,2,3
Equation: FLRT1,2,3 + Activated FGFR1 -> Activated FGFR1:FLRT
Takes place in: plasma membrane
Where:
  FLRT1,2,3 = any of FLRT1, FLRT2, FLRT3
  Activated FGFR1 = any of Activated FGFR1b homodimer, Activated FGFR1c homodimer, Activated FGFR1c bound to FGF23:Klotho
  Activated FGFR1b homodimer = complex of p-8Y-FGFR1b dimer, 2 FGFR1b-binding FGFs, HS
  p-8Y-FGFR1b dimer = complex of 2 p-8Y-FGFR1b (fgfr1)
  p-8Y-FGFR1b (fgfr1): with O4'-phospho-L-tyrosine at 463, O4'-phospho-L-tyrosine at 583, O4'-phospho-L-tyrosine at 585, O4'-phospho-L-tyrosine at 653, O4'-phospho-L-tyrosine at 654, O4'-phospho-L-tyrosine at 730, O4'-phospho-L-tyrosine at 766, O4'-phospho-L-tyrosine at 776
  FGFR1b-binding FGFs = any of FGF1, FGF2(143-288), FGF3, FGF10, FGF22
  HS = heparan sulfate
  Activated FGFR1c homodimer = complex of 2 p-8Y-FGFR1c (fgfr1), HS, 2 FGFR1c-binding FGFs
  p-8Y-FGFR1c (fgfr1): with O4'-phospho-L-tyrosine at 463, O4'-phospho-L-tyrosine at 583, O4'-phospho-L-tyrosine at 585, O4'-phospho-L-tyrosine at 653, O4'-phospho-L-tyrosine at 654, O4'-phospho-L-tyrosine at 730, O4'-phospho-L-tyrosine at 766, O4'-phospho-L-tyrosine at 776
  FGFR1c-binding FGFs = any of FGF1, FGF2(143-288), FGF4, FGF5-1, FGF6, FGF8-1, FGF9, fgf23.2 {O-(N-acetylamino)galactosyl-L-threonine at 178}
  Activated FGFR1c bound to FGF23:Klotho = complex of 2 Klotho bound to FGF23, 2 p-8Y-FGFR1c (fgfr1), HS
  Klotho bound to FGF23 = complex of fgf23.2, Klotho homodimer
  Klotho homodimer = complex of 2 Klotho
  Klotho = any of Membrane-bound Klotho homodimer, Secreted Klotho homodimer
  Membrane-bound Klotho homodimer = complex of 2 KL-1
  Secreted Klotho homodimer = complex of 2 KL-2
  Activated FGFR1:FLRT = complex of FLRT1,2,3, Activated FGFR1
PMID: 20421966, 16872596, 14688794
Follows, from another pathway: Autocatalytic phosphorylation of FGFR1b; Autocatalytic phosphorylation of FGFR1c; Autocatalytic phosphorylation of Klotho-bound FGFR1c

Members (sub-pathways included) (25): fgf1, fgf10, fgf2, fgf22, fgf23.2, fgf3, fgf4, fgf5, fgf6, fgf8, fgf9, fgfr1, flrt1, flrt2, flrt3, frs2, frs3, gab1, grb2, kl, pik3ca, pik3r1, plcg1, ptpn11, sos1

These steps make up the pathway: Downstream signaling of activated FGFR1
Reactome R-XTR-5654687

Parent pathway: Signaling by FGFR1
Contains the pathways:
- Phospholipase C-mediated cascade: FGFR1
- SHC-mediated cascade:FGFR1
- FRS-mediated FGFR1 signaling
- PI-3K cascade:FGFR1

PMID: 8752212, 10377388, 15863030, 15863038